UMP biosynthesis via de novo pathway in Filifactor alocis ATCC 35896

Class: Pyrimidine metabolism. Proteins placed by automatic annotation (unreviewed entries).

Sub-pathway: (S)-dihydroorotate from bicarbonate
Step 2 of 3: aspartate carbamoyltransferase (EC 2.1.3.2). Genes: pyrB (HMPREF0389_00791, D6GQ16)
  carbamoyl phosphate + L-aspartate = N-carbamoyl-L-aspartate + phosphate + H(+) [RHEA:20013]

Sub-pathway: orotate from (S)-dihydroorotate (NAD(+) route)
Step 1 of 1: dihydroorotate dehydrogenase (NAD(+)) (EC 1.3.1.14). Genes: pyrD (HMPREF0389_00787, D6GQ12)
  (S)-dihydroorotate + NAD(+) = orotate + NADH + H(+) [RHEA:13513]
  (S)-dihydroorotate + A = orotate + AH2 [RHEA:18073]

Sub-pathway: UMP from orotate
Step 1 of 2: orotate phosphoribosyltransferase (EC 2.4.2.10). Genes: pyrE (HMPREF0389_00786, D6GQ11)
  orotidine 5'-phosphate + diphosphate = orotate + 5-phospho-alpha-D-ribose 1-diphosphate [RHEA:10380]
Step 2 of 2: orotidine-5'-phosphate decarboxylase (EC 4.1.1.23). Genes: pyrF (HMPREF0389_00789, D6GQ14)
  orotidine 5'-phosphate + H(+) = UMP + CO2 [RHEA:11596]
